Pathway: RNA degradation - Amphritea japonica
KEGG pathway ajp03018
Organism: Amphritea japonica (Prokaryotes > Bacteria > other Gammaproteobacteria > Amphritea)
Projected from a reference pathway through KEGG orthologs, so not all of it need apply to this organism.
Class: Genetic Information Processing > Folding, sorting and degradation

## Genes
  nudH (AMJAP_3223): (di)nucleoside polyphosphate hydrolase [K08311; EC 3.6.1.-]
  rne (AMJAP_1510): ribonuclease E [K08300; EC 3.1.26.12]
  rhlB (AMJAP_1824): ATP-dependent RNA helicase RhlB [K03732; EC 5.6.2.7]
  eno (AMJAP_0491): enolase [K01689; EC 4.2.1.11]
  pnp (AMJAP_3112): polyribonucleotide nucleotidyltransferase [K00962; EC 2.7.7.8]
  AMJAP_1545: ATP-dependent RNA helicase RhlE [K11927; EC 5.6.2.7]
  AMJAP_2038: ATP-dependent RNA helicase RhlE [K11927; EC 5.6.2.7]
  AMJAP_2447: ATP-dependent RNA helicase, DEAD box family [K11927; EC 5.6.2.7]
  AMJAP_2562: ATP-dependent RNA helicase [K11927; EC 5.6.2.7]
  AMJAP_1093: ribonuclease R [K12573; EC 3.1.13.1]
  AMJAP_2957: ribonuclease R [K12573; EC 3.1.13.1]
  deaD (AMJAP_1395): ATP-dependent RNA helicase DeaD [K05592; EC 5.6.2.7]
  AMJAP_1115: ATP-dependent DNA helicase RecQ [K03654; EC 5.6.2.4]
  AMJAP_2089: ATP-dependent DNA helicase RecQ [K03654; EC 5.6.2.4]
  AMJAP_1542: transcription termination factor Rho [K03628]
  AMJAP_3247: transcription termination factor Rho [K03628]
  pfkA (AMJAP_0827): 6-phosphofructokinase 1 [K00850; EC 2.7.1.11]
  dnaK (AMJAP_0358): molecular chaperone DnaK [K04043]
  groEL (AMJAP_2659): chaperonin GroEL [K04077; EC 5.6.1.7]
  hfq (AMJAP_2816): host factor-I protein [K03666]
  ppk (AMJAP_0125): polyphosphate kinase [K00937; EC 2.7.4.1]
  AMJAP_1151: polyphosphate kinase [K22468; EC 2.7.4.34]
  AMJAP_2666: polyphosphate kinase [K22468; EC 2.7.4.34]
  pcnB (AMJAP_3099): poly(A) polymerase [K00970; EC 2.7.7.19]
